A KEGG organism pathway
Organism: Brucella abortus 2308 (Prokaryotes > Bacteria > Alphaproteobacteria > Brucella)
Derived from the reference map by orthology, which does not show that the pathway is active here.

## Reaction sequence 1
Step 1: Acetyl-[acyl-carrier protein] + Malonyl-[acyl-carrier protein] => Acetoacetyl-[acp]. Acetyl-[acyl-carrier protein] + Malonyl-[acyl-carrier protein] <=> Acetoacetyl-[acp] + CO2 + Acyl-carrier protein (R04355, EC 2.3.1.179, 2.3.1.41). Catalysed by 3-oxoacyl-[acyl-carrier-protein] synthase I: fabB (BAB1_2173); 3-oxoacyl-[acyl-carrier-protein] synthase II: BAB1_0486, BAB1_0873, BAB1_0872.
Step 2: Acetoacetyl-[acp] <=> (3R)-3-Hydroxybutanoyl-[acyl-carrier protein]. (3R)-3-Hydroxybutanoyl-[acyl-carrier protein] + NADP+ <=> Acetoacetyl-[acp] + NADPH + H+ (R04533, EC 1.1.1.100). Catalysed by 3-oxoacyl-[acyl-carrier protein] reductase: BAB2_0826, BAB2_0975, fabG (BAB1_0483), BAB1_2039, BAB2_0029, BAB2_0461.
Step 3: (3R)-3-Hydroxybutanoyl-[acyl-carrier protein] <=> But-2-enoyl-[acyl-carrier protein]. (3R)-3-Hydroxybutanoyl-[acyl-carrier protein] <=> But-2-enoyl-[acyl-carrier protein] + H2O (R04428, EC 4.2.1.59). Catalysed by 3-hydroxyacyl-[acyl-carrier protein] dehydratase / trans-2-decenoyl-[acyl-carrier protein] isomerase: fabA (BAB1_2174); 3-hydroxyacyl-[acyl-carrier-protein] dehydratase: fabZ (BAB1_1174).
Step 4: But-2-enoyl-[acyl-carrier protein] <=> Butyryl-[acp]. Butyryl-[acp] + NAD+ <=> But-2-enoyl-[acyl-carrier protein] + NADH + H+ (R04429, EC 1.3.1.9). Catalysed by enoyl-[acyl-carrier protein] reductase I: fabI-1 (BAB1_0447), fabI-2 (BAB1_2172). Alternatively: Butyryl-[acp] + NADP+ <=> But-2-enoyl-[acyl-carrier protein] + NADPH + H+ (R04430, EC 1.3.1.10). Catalysed by enoyl-[acyl-carrier protein] reductase I: fabI-1, fabI-2.
Step 5: Butyryl-[acp] + Malonyl-[acyl-carrier protein] => 3-Oxohexanoyl-[acp]. Butyryl-[acp] + Malonyl-[acyl-carrier protein] <=> 3-Oxohexanoyl-[acp] + CO2 + Acyl-carrier protein (R04952, EC 2.3.1.179, 2.3.1.41). Catalysed by 3-oxoacyl-[acyl-carrier-protein] synthase I: fabB; 3-oxoacyl-[acyl-carrier-protein] synthase II: BAB1_0486, BAB1_0873, BAB1_0872.
Step 6: 3-Oxohexanoyl-[acp] <=> (3R)-3-Hydroxyhexanoyl-[acyl-carrier protein]. (3R)-3-Hydroxyhexanoyl-[acyl-carrier protein] + NADP+ <=> 3-Oxohexanoyl-[acp] + NADPH + H+ (R04953, EC 1.1.1.100). Catalysed by 3-oxoacyl-[acyl-carrier protein] reductase: BAB2_0826, BAB2_0975, fabG, BAB1_2039, BAB2_0029, BAB2_0461.
Step 7: (3R)-3-Hydroxyhexanoyl-[acyl-carrier protein] <=> trans-Hex-2-enoyl-[acp]. (3R)-3-Hydroxyhexanoyl-[acyl-carrier protein] <=> trans-Hex-2-enoyl-[acp] + H2O (R04954, EC 4.2.1.59). Catalysed by 3-hydroxyacyl-[acyl-carrier protein] dehydratase / trans-2-decenoyl-[acyl-carrier protein] isomerase: fabA; 3-hydroxyacyl-[acyl-carrier-protein] dehydratase: fabZ.
Step 8: trans-Hex-2-enoyl-[acp] <=> Hexanoyl-[acp]. Hexanoyl-[acp] + NAD+ <=> trans-Hex-2-enoyl-[acp] + NADH + H+ (R04955, EC 1.3.1.9). Catalysed by enoyl-[acyl-carrier protein] reductase I: fabI-1, fabI-2. Alternatively: Hexanoyl-[acp] + NADP+ <=> trans-Hex-2-enoyl-[acp] + NADPH + H+ (R04956, EC 1.3.1.10). Catalysed by enoyl-[acyl-carrier protein] reductase I: fabI-1, fabI-2.
Step 9: Hexanoyl-[acp] + Malonyl-[acyl-carrier protein] => 3-Oxooctanoyl-[acp]. Hexanoyl-[acp] + Malonyl-[acyl-carrier protein] <=> 3-Oxooctanoyl-[acp] + CO2 + Acyl-carrier protein (R04957, EC 2.3.1.179, 2.3.1.41). Catalysed by 3-oxoacyl-[acyl-carrier-protein] synthase I: fabB; 3-oxoacyl-[acyl-carrier-protein] synthase II: BAB1_0486, BAB1_0873, BAB1_0872.
Step 10: 3-Oxooctanoyl-[acp] <=> (3R)-3-Hydroxyoctanoyl-[acyl-carrier protein]. (3R)-3-Hydroxyoctanoyl-[acyl-carrier protein] + NADP+ <=> 3-Oxooctanoyl-[acp] + NADPH + H+ (R04536, EC 1.1.1.100). Catalysed by 3-oxoacyl-[acyl-carrier protein] reductase: BAB2_0826, BAB2_0975, fabG, BAB1_2039, BAB2_0029, BAB2_0461.
Step 11: (3R)-3-Hydroxyoctanoyl-[acyl-carrier protein] <=> trans-Oct-2-enoyl-[acp]. (3R)-3-Hydroxyoctanoyl-[acyl-carrier protein] <=> trans-Oct-2-enoyl-[acp] + H2O (R04537, EC 4.2.1.59). Catalysed by 3-hydroxyacyl-[acyl-carrier protein] dehydratase / trans-2-decenoyl-[acyl-carrier protein] isomerase: fabA; 3-hydroxyacyl-[acyl-carrier-protein] dehydratase: fabZ.
Step 12: trans-Oct-2-enoyl-[acp] <=> Octanoyl-[acp]. Octanoyl-[acp] + NAD+ <=> trans-Oct-2-enoyl-[acp] + NADH + H+ (R04958, EC 1.3.1.9). Catalysed by enoyl-[acyl-carrier protein] reductase I: fabI-1, fabI-2. Alternatively: Octanoyl-[acp] + NADP+ <=> trans-Oct-2-enoyl-[acp] + NADPH + H+ (R04959, EC 1.3.1.10). Catalysed by enoyl-[acyl-carrier protein] reductase I: fabI-1, fabI-2.
Step 13: Octanoyl-[acp] + Malonyl-[acyl-carrier protein] => 3-Oxodecanoyl-[acp]. Octanoyl-[acp] + Malonyl-[acyl-carrier protein] <=> 3-Oxodecanoyl-[acp] + CO2 + Acyl-carrier protein (R04960, EC 2.3.1.179, 2.3.1.41). Catalysed by 3-oxoacyl-[acyl-carrier-protein] synthase I: fabB; 3-oxoacyl-[acyl-carrier-protein] synthase II: BAB1_0486, BAB1_0873, BAB1_0872.
Step 14: 3-Oxodecanoyl-[acp] <=> (3R)-3-Hydroxydecanoyl-[acyl-carrier protein]. (3R)-3-Hydroxydecanoyl-[acyl-carrier protein] + NADP+ <=> 3-Oxodecanoyl-[acp] + NADPH (R04534, EC 1.1.1.100). Catalysed by 3-oxoacyl-[acyl-carrier protein] reductase: BAB2_0826, BAB2_0975, fabG, BAB1_2039, BAB2_0029, BAB2_0461.
Step 15: (3R)-3-Hydroxydecanoyl-[acyl-carrier protein] <=> trans-Dec-2-enoyl-[acp]. (3R)-3-Hydroxydecanoyl-[acyl-carrier protein] <=> trans-Dec-2-enoyl-[acp] + H2O (R04535, EC 4.2.1.59). Catalysed by 3-hydroxyacyl-[acyl-carrier protein] dehydratase / trans-2-decenoyl-[acyl-carrier protein] isomerase: fabA; 3-hydroxyacyl-[acyl-carrier-protein] dehydratase: fabZ.
Step 16: trans-Dec-2-enoyl-[acp] <=> Decanoyl-[acp]. Decanoyl-[acp] + NAD+ <=> trans-Dec-2-enoyl-[acp] + NADH + H+ (R04961, EC 1.3.1.9). Catalysed by enoyl-[acyl-carrier protein] reductase I: fabI-1, fabI-2. Alternatively: Decanoyl-[acp] + NADP+ <=> trans-Dec-2-enoyl-[acp] + NADPH + H+ (R04962, EC 1.3.1.10). Catalysed by enoyl-[acyl-carrier protein] reductase I: fabI-1, fabI-2.
Step 17: Decanoyl-[acp] + Malonyl-[acyl-carrier protein] => 3-Oxododecanoyl-[acp]. Decanoyl-[acp] + Malonyl-[acyl-carrier protein] <=> 3-Oxododecanoyl-[acp] + CO2 + Acyl-carrier protein (R04963, EC 2.3.1.179, 2.3.1.41). Catalysed by 3-oxoacyl-[acyl-carrier-protein] synthase I: fabB; 3-oxoacyl-[acyl-carrier-protein] synthase II: BAB1_0486, BAB1_0873, BAB1_0872.
Step 18: 3-Oxododecanoyl-[acp] <=> (3R)-3-Hydroxydodecanoyl-[acyl-carrier protein]. (3R)-3-Hydroxydodecanoyl-[acyl-carrier protein] + NADP+ <=> 3-Oxododecanoyl-[acp] + NADPH + H+ (R04964, EC 1.1.1.100). Catalysed by 3-oxoacyl-[acyl-carrier protein] reductase: BAB2_0826, BAB2_0975, fabG, BAB1_2039, BAB2_0029, BAB2_0461.
Step 19: (3R)-3-Hydroxydodecanoyl-[acyl-carrier protein] <=> trans-Dodec-2-enoyl-[acp]. (3R)-3-Hydroxydodecanoyl-[acyl-carrier protein] <=> trans-Dodec-2-enoyl-[acp] + H2O (R04965, EC 4.2.1.59). Catalysed by 3-hydroxyacyl-[acyl-carrier protein] dehydratase / trans-2-decenoyl-[acyl-carrier protein] isomerase: fabA; 3-hydroxyacyl-[acyl-carrier-protein] dehydratase: fabZ.
Step 20: trans-Dodec-2-enoyl-[acp] <=> Dodecanoyl-[acyl-carrier protein]. Dodecanoyl-[acyl-carrier protein] + NAD+ <=> trans-Dodec-2-enoyl-[acp] + NADH + H+ (R04724, EC 1.3.1.9). Catalysed by enoyl-[acyl-carrier protein] reductase I: fabI-1, fabI-2. Alternatively: Dodecanoyl-[acyl-carrier protein] + NADP+ <=> trans-Dodec-2-enoyl-[acp] + NADPH + H+ (R04725, EC 1.3.1.10). Catalysed by enoyl-[acyl-carrier protein] reductase I: fabI-1, fabI-2.
Step 21: Dodecanoyl-[acyl-carrier protein] + Malonyl-[acyl-carrier protein] => 3-Oxotetradecanoyl-[acp]. Dodecanoyl-[acyl-carrier protein] + Malonyl-[acyl-carrier protein] <=> 3-Oxotetradecanoyl-[acp] + CO2 + Acyl-carrier protein (R04726, EC 2.3.1.179, 2.3.1.41). Catalysed by 3-oxoacyl-[acyl-carrier-protein] synthase I: fabB; 3-oxoacyl-[acyl-carrier-protein] synthase II: BAB1_0486, BAB1_0873, BAB1_0872.
Step 22: 3-Oxotetradecanoyl-[acp] <=> (3R)-3-Hydroxytetradecanoyl-[acyl-carrier protein]. (3R)-3-Hydroxytetradecanoyl-[acyl-carrier protein] + NADP+ <=> 3-Oxotetradecanoyl-[acp] + NADPH + H+ (R04566, EC 1.1.1.100). Catalysed by 3-oxoacyl-[acyl-carrier protein] reductase: BAB2_0826, BAB2_0975, fabG, BAB1_2039, BAB2_0029, BAB2_0461.
Step 23: (3R)-3-Hydroxytetradecanoyl-[acyl-carrier protein] <=> trans-Tetradec-2-enoyl-[acp]. (3R)-3-Hydroxytetradecanoyl-[acyl-carrier protein] <=> trans-Tetradec-2-enoyl-[acp] + H2O (R04568, EC 4.2.1.59). Catalysed by 3-hydroxyacyl-[acyl-carrier protein] dehydratase / trans-2-decenoyl-[acyl-carrier protein] isomerase: fabA; 3-hydroxyacyl-[acyl-carrier-protein] dehydratase: fabZ.
Step 24: trans-Tetradec-2-enoyl-[acp] <=> Tetradecanoyl-[acp]. Tetradecanoyl-[acp] + NAD+ <=> trans-Tetradec-2-enoyl-[acp] + NADH + H+ (R04966, EC 1.3.1.9). Catalysed by enoyl-[acyl-carrier protein] reductase I: fabI-1, fabI-2. Alternatively: Tetradecanoyl-[acp] + NADP+ <=> trans-Tetradec-2-enoyl-[acp] + NADPH + H+ (R04967, EC 1.3.1.10). Catalysed by enoyl-[acyl-carrier protein] reductase I: fabI-1, fabI-2.
Step 25: Tetradecanoyl-[acp] + Malonyl-[acyl-carrier protein] => 3-Oxohexadecanoyl-[acp]. Tetradecanoyl-[acp] + Malonyl-[acyl-carrier protein] <=> 3-Oxohexadecanoyl-[acp] + CO2 + Acyl-carrier protein (R04968, EC 2.3.1.179, 2.3.1.41). Catalysed by 3-oxoacyl-[acyl-carrier-protein] synthase I: fabB; 3-oxoacyl-[acyl-carrier-protein] synthase II: BAB1_0486, BAB1_0873, BAB1_0872.
Step 26: 3-Oxohexadecanoyl-[acp] <=> (3R)-3-Hydroxypalmitoyl-[acyl-carrier protein]. (3R)-3-Hydroxypalmitoyl-[acyl-carrier protein] + NADP+ <=> 3-Oxohexadecanoyl-[acp] + NADPH + H+ (R04543, EC 1.1.1.100). Catalysed by 3-oxoacyl-[acyl-carrier protein] reductase: BAB2_0826, BAB2_0975, fabG, BAB1_2039, BAB2_0029, BAB2_0461.
Step 27: (3R)-3-Hydroxypalmitoyl-[acyl-carrier protein] <=> trans-Hexadec-2-enoyl-[acp]. (3R)-3-Hydroxypalmitoyl-[acyl-carrier protein] <=> trans-Hexadec-2-enoyl-[acp] + H2O (R04544, EC 4.2.1.59). Catalysed by 3-hydroxyacyl-[acyl-carrier protein] dehydratase / trans-2-decenoyl-[acyl-carrier protein] isomerase: fabA; 3-hydroxyacyl-[acyl-carrier-protein] dehydratase: fabZ.
Step 28: trans-Hexadec-2-enoyl-[acp] <=> Hexadecanoyl-[acp]. Hexadecanoyl-[acp] + NAD+ <=> trans-Hexadec-2-enoyl-[acp] + NADH + H+ (R04969, EC 1.3.1.9). Catalysed by enoyl-[acyl-carrier protein] reductase I: fabI-1, fabI-2. Alternatively: Hexadecanoyl-[acp] + NADP+ <=> trans-Hexadec-2-enoyl-[acp] + NADPH + H+ (R04970, EC 1.3.1.10). Catalysed by enoyl-[acyl-carrier protein] reductase I: fabI-1, fabI-2.

## Reaction sequence 2 (genes listed for only part of it)
Step 1: Acetyl-CoA <=> Malonyl-CoA. ATP + Acetyl-CoA + HCO3- <=> ADP + Orthophosphate + Malonyl-CoA (R00742, EC 6.4.1.2). Catalysed by acetyl-CoA carboxylase, biotin carboxylase subunit: accC (BAB1_0924); acetyl-CoA carboxylase carboxyl transferase subunit alpha: accA (BAB1_2033); acetyl-CoA carboxylase carboxyl transferase subunit beta: accD (BAB1_2109); acetyl-CoA carboxylase biotin carboxyl carrier protein: accB (BAB1_0925).
Step 2: Malonyl-CoA => Malonyl-[acyl-carrier protein]. Malonyl-CoA + Acyl-carrier protein <=> CoA + Malonyl-[acyl-carrier protein] (R01626, EC 2.3.1.39). Catalysed by [acyl-carrier-protein] S-malonyltransferase: fabD (BAB1_0482).
Step 3: From the substrate of step 1: Acetyl-CoA => Acetyl-[acyl-carrier protein]. Reaction R01624. No gene is listed for this step.
Step 4: Acetyl-[acyl-carrier protein] + Malonyl-[acyl-carrier protein] => Acetoacetyl-[acp]. Reaction R04355 (fabB, BAB1_0486, BAB1_0873, BAB1_0872), as in step 1 of reaction sequence 1.
  Alternative to steps 3-4: Acetyl-CoA + Malonyl-[acyl-carrier protein] => Acetoacetyl-[acp]. Acetyl-CoA + Malonyl-[acyl-carrier protein] <=> Acetoacetyl-[acp] + CoA + CO2 (R10707, EC 2.3.1.180). Catalysed by 3-oxoacyl-[acyl-carrier-protein] synthase III: BAB2_0748, BAB1_0798.

## Further reactions
  Hexadecanoic acid => Palmitoyl-CoA. ATP + Hexadecanoic acid + CoA <=> AMP + Palmitoyl-CoA + Diphosphate (R01280, EC 6.2.1.3). Catalysed by long-chain-fatty-acid---CoA ligase: fadD (BAB1_0320).
  Acyl-[acyl-carrier protein] + Malonyl-[acyl-carrier protein] => 3-Oxoacyl-[acyl-carrier protein]. Acyl-[acyl-carrier protein] + Malonyl-[acyl-carrier protein] <=> 3-Oxoacyl-[acyl-carrier protein] + CO2 + Acyl-carrier protein (R02768, EC 2.3.1.179, 2.3.1.41). Catalysed by 3-oxoacyl-[acyl-carrier-protein] synthase I: fabB; 3-oxoacyl-[acyl-carrier-protein] synthase II: BAB1_0486, BAB1_0873, BAB1_0872.
  3-Oxoacyl-[acyl-carrier protein] <=> (3R)-3-Hydroxyacyl-[acyl-carrier protein]. (3R)-3-Hydroxyacyl-[acyl-carrier protein] + NADP+ <=> 3-Oxoacyl-[acyl-carrier protein] + NADPH + H+ (R02767, EC 1.1.1.100). Catalysed by 3-oxoacyl-[acyl-carrier protein] reductase: BAB2_0826, BAB2_0975, fabG, BAB1_2039, BAB2_0029, BAB2_0461.
  (3R)-3-Hydroxyacyl-[acyl-carrier protein] <=> trans-2,3-Dehydroacyl-[acyl-carrier protein]. (3R)-3-Hydroxyacyl-[acyl-carrier protein] <=> trans-2,3-Dehydroacyl-[acyl-carrier protein] + H2O (R10208, EC 4.2.1.59). Catalysed by 3-hydroxyacyl-[acyl-carrier protein] dehydratase / trans-2-decenoyl-[acyl-carrier protein] isomerase: fabA; 3-hydroxyacyl-[acyl-carrier-protein] dehydratase: fabZ.
  trans-2,3-Dehydroacyl-[acyl-carrier protein] <=> Acyl-[acyl-carrier protein]. Acyl-[acyl-carrier protein] + NAD+ <=> trans-2,3-Dehydroacyl-[acyl-carrier protein] + NADH + H+ (R01403, EC 1.3.1.9). Catalysed by enoyl-[acyl-carrier protein] reductase I: fabI-1, fabI-2.
  trans-2,3-Dehydroacyl-[acyl-carrier protein] <=> Acyl-[acyl-carrier protein]. Acyl-[acyl-carrier protein] + NADP+ <=> trans-2,3-Dehydroacyl-[acyl-carrier protein] + NADPH + H+ (R01404, EC 1.3.1.10). Catalysed by enoyl-[acyl-carrier protein] reductase I: fabI-1, fabI-2.
  Hexadecanoyl-[acp] + Malonyl-[acyl-carrier protein] => 3-Oxostearoyl-[acp]. Hexadecanoyl-[acp] + Malonyl-[acyl-carrier protein] <=> 3-Oxostearoyl-[acp] + Acyl-carrier protein + CO2 (R07762, EC 2.3.1.179, 2.3.1.41). Catalysed by 3-oxoacyl-[acyl-carrier-protein] synthase I: fabB; 3-oxoacyl-[acyl-carrier-protein] synthase II: BAB1_0486, BAB1_0873, BAB1_0872.
  3-Oxostearoyl-[acp] <=> (3R)-3-Hydroxyoctadecanoyl-[acyl-carrier protein]. 3-Oxostearoyl-[acp] + NADPH + H+ <=> (3R)-3-Hydroxyoctadecanoyl-[acyl-carrier protein] + NADP+ (R07763, EC 1.1.1.100). Catalysed by 3-oxoacyl-[acyl-carrier protein] reductase: BAB2_0826, BAB2_0975, fabG, BAB1_2039, BAB2_0029, BAB2_0461.
  (3R)-3-Hydroxyoctadecanoyl-[acyl-carrier protein] <=> (2E)-Octadecenoyl-[acp]. (3R)-3-Hydroxyoctadecanoyl-[acyl-carrier protein] <=> (2E)-Octadecenoyl-[acp] + H2O (R07764, EC 2.3.1.-, 4.2.1.-). Catalysed by 3-hydroxyacyl-[acyl-carrier-protein] dehydratase: fabZ.
  (2E)-Octadecenoyl-[acp] <=> Octadecanoyl-[acyl-carrier protein]. (2E)-Octadecenoyl-[acp] + NADH + H+ <=> Octadecanoyl-[acyl-carrier protein] + NAD+ (R07765, EC 1.3.1.9). Catalysed by enoyl-[acyl-carrier protein] reductase I: fabI-1, fabI-2.
  trans-Dec-2-enoyl-[acp] <=> cis-Dec-3-enoyl-[acp] (R07639, EC 5.3.3.14). Catalysed by 3-hydroxyacyl-[acyl-carrier protein] dehydratase / trans-2-decenoyl-[acyl-carrier protein] isomerase: fabA.
  Long-chain fatty acid => Long-chain acyl-CoA. ATP + Long-chain fatty acid + CoA <=> AMP + Diphosphate + Long-chain acyl-CoA (R00390, EC 6.2.1.3). Catalysed by long-chain-fatty-acid---CoA ligase: fadD.

## Other genes on the map
  acpP (BAB1_0484): Acyl carrier protein (ACP):Phosphopantetheine attachment site:Phosphopantetheine-binding domain [K02078]

This pathway is Fatty acid biosynthesis - Brucella abortus 2308.
KEGG pathway bmf00061
Class: Metabolism > Lipid metabolism

## Modules complete in this genome
  beta-Oxidation, acyl-CoA synthesis (M00086)
  Fatty acid biosynthesis, initiation (M00082)
  Fatty acid biosynthesis, elongation (M00083)
